ajugose biosynthesis II (galactinol-independent)

Organism: Camellia sinensis
Source: TeaCyc enzyme list, placed on PMN pathways by enzyme name (computationally predicted pathway/genome database)

Reactions in order:
1. 2 raffinose => stachyose + sucrose (EC 2.4.1; RXN-8287)
   enzyme: alpha-galactosidase, encoded by CSS0041023, CSS0043423, CSS0025264, CSS0009419, CSS0028700, CSS0011860, CSS0012020, CSS0049637
2. 2 stachyose => verbascose + raffinose (EC 2.4.1; RXN-8286)
   enzyme: alpha-galactosidase, encoded by CSS0041023, CSS0043423, CSS0025264, CSS0009419, CSS0028700, CSS0011860, CSS0012020, CSS0049637
3. 2 verbascose => ajugose + stachyose (EC 2.4.1; RXN-8285)
   enzyme: alpha-galactosidase, encoded by CSS0041023, CSS0043423, CSS0025264, CSS0009419, CSS0028700, CSS0011860, CSS0012020, CSS0049637

Genes (8): CSS0041023, CSS0043423, CSS0025264, CSS0009419, CSS0028700, CSS0011860, CSS0012020, CSS0049637

Identifier: PWY-5343
Synonyms: verbascose biosynthesis II (galactinol-independent); ajugose biosynthesis II (via galactan:galactan galactosyltransferase)
Pathway class: Oligosaccharide Biosynthesis
Evidence in the reference record: computational

Summary (from the reference record of this pathway):
General Information: verbascose and ajugose are two members of the so-called 'raffinose series' of sucrosyl oligosaccharides (also known as raffinose family oligosaccharides, RFOs). Sucrosyl oligosaccharides represent a large portion of primary oligosaccharides in plants (defined as oligosaccharides synthesized by the action of a glycosyl transferase that mediates the transfer of a glycopyranosyl residue to either the glucopyranosyl or fructofuranosyl moiety of sucrose. They are differentiated from secondary oligosaccharides which are generated by the hydrolysis of higher oligosaccharides, polysaccharides or heterosides. For review, see ). Members of the raffinose series occur at least in traces in each plant family; it is one of the most widespread sucrosyl oligosaccharide series in flowering plants and might even be ubiquitous (see for review). This series comprises raffinose, stachyose, verbascose,ajugose (see also ajugose biosynthesis I (galactinol-dependent)) as well as several other compounds with a higher degree of polymerization (DP; the highest is a nonasaccharide; none of these higher-DP oligosaccharides in the series have not yet been named). The sugars of this series consist of α1,6-linked chains of D-galactose attached to the 6-glucosyl position of sucrose. They are synthesized in leaves, roots and tubers. Raffinose and stachyose are the two most commonly found oligosaccharides of this series (see stachyose biosynthesis). However, higher RFOs with DP are also found in certain species such as the frost-hardy Ajuga reptans, in which both short-chain and long-chain RFOs are present and have been speculated to act as antifreeze or antisalt agents [PMID 12232288, 12228647, 12223871, 10758476]. The biosynthesis of higher-DP RFOs appears to occurs via two routes: one is dependent on galactinol, and requires enzymes similar to that of the stachyose biosynthesis pathway, the other does not appear to require galactinol (this pathway). This latter route has been discovered recently [PMID 12232288, 12060258]. Enzymes of the pathway: A single enzyme has been described that can catalyze all the polymerization steps of this pathway. This enzyme, galactan:galactan galactosyltransferase, catalyzes the chain elongation of RFOs by transferring a terminal α-galactosyl residue from one RFO molecule to another instead of using galactinol as galactosyl donor [PMID 12060258, 15034167].
